Nitrogen metabolism in Angiostrongylus costaricensis

Class: Energy metabolism. Proteins placed by automatic annotation (unreviewed entries).

Member: glutamate synthase (NADH) (EC 1.4.1.14). Genes: ACOC_LOCUS548 (A0A158PDD3)
  2 L-glutamate + NAD(+) = L-glutamine + 2-oxoglutarate + NADH + H(+) [RHEA:13753]
